# Protein biosynthesis > aminoacyl-tRNA synthetase activities > tryptophan-tRNA ligase

Organism: Panicum hallii
Source: MapMan bin assignment (PLAZA 5.0)

Genes assigned to this bin (4):
Pahal.3G453300, Pahal.5G163300, Pahal.9G053633, Pahal.9G054500

Identifier: 17.2.20
Parent bin: Protein biosynthesis > aminoacyl-tRNA synthetase activities
